A KEGG organism pathway
Organism: Pseudomonas orientalis (Prokaryotes > Bacteria > other Gammaproteobacteria > Pseudomonas)
Derived from the reference map by orthology, which does not show that the pathway is active here.
Only part of this genome's gene assignments is listed here.

Interactions and regulation (reference wiring, genes placed by orthology)
Sulfate/Thiosulfate is linked to the complex of BOP93_00945 [cysA] + BOP93_00940 [cysW] + BOP93_00935 [cysU] + BOP93_08400 [cysP] (relation type not given).
Orthophosphate is linked to the complex of BOP93_09705 [pstB]/BOP93_25885 [pstB] + BOP93_09700 [pstA]/BOP93_25890 [pstA] + BOP93_09695 [pstC]/BOP93_25895 [pstC] + BOP93_09690 [pstS]/BOP93_15905 [pstS]/BOP93_25900 [pstS] (relation type not given).
L-Lysine/L-Arginine/L-Ornithine is linked to the complex of BOP93_04595 [argT] + BOP93_06290 [hisQ]/BOP93_22715 [hisQ] + BOP93_06285 [hisM]/BOP93_22710 [hisM] + BOP93_06275 [hisP] (relation type not given).
L-Histidine is linked to the complex of BOP93_06275 [hisP] + BOP93_06290 [hisQ]/BOP93_22715 [hisQ] + BOP93_06285 [hisM]/BOP93_22710 [hisM] + BOP93_06295 [hisJ]/BOP93_22720 [hisJ] (relation type not given).
Taurine is linked to the complex of tauB + BOP93_01200 [tauC] + BOP93_01210 [tauA]/BOP93_24990 [tauA] (relation type not given).
Alkanesulfonate is linked to the complex of BOP93_00985 [ssuB]/BOP93_24955 [ssuB] + ssuC/BOP93_00990 [ssuC] + BOP93_00995 [ssuA] group (BOP93_00995 [ssuA], BOP93_10560 [ssuA], BOP93_12220 [ssuA], BOP93_20110 [ssuA], BOP93_24970 [ssuA]) (relation type not given).
L-Glutamate/L-Aspartate is linked to the complex of BOP93_05455 [gltL] + BOP93_05465 [gltJ] + BOP93_05460 [gltK] + BOP93_05470 [gltI] (relation type not given).
Fe3+ is linked to the complex of BOP93_05500 [afuC]/BOP93_24765 [afuC] + BOP93_02450 [afuB]/BOP93_24760 [afuB]/BOP93_25055 [afuB] + BOP93_02455 [afuA]/BOP93_24755 [afuA]/BOP93_25060 [afuA] (relation type not given).
Molybdate is linked to the complex of BOP93_12820 [modC] + BOP93_12815 [modB] + BOP93_07190 [modA]/BOP93_12810 [modA] (relation type not given).
L-Cystine is linked to the complex of BOP93_01160 [tcyC] + BOP93_01165 [tcyB] + BOP93_01170 [tcyA]/BOP93_24865 [tcyA] (relation type not given).
L-Amino acid is linked to the complex of glnQ + BOP93_04800 [aapM] + BOP93_04795 [aapQ] + BOP93_04790 [aapJ] (relation type not given).
Lipoprotein is linked to the complex of BOP93_07555 [lolD] + BOP93_07550 [lolC_E_F]/BOP93_07560 [lolC_E_F] (relation type not given).
Putrescine is linked to the complex of BOP93_24905 [potI] + BOP93_24915 [potG] + BOP93_24920 [potF]/BOP93_24925 [potF]/BOP93_25980 [potF] + BOP93_24910 [potH] (relation type not given).
L-Arginine/L-Ornithine is linked to the complex of BOP93_19845 [aotP] + BOP93_19860 [aotQ] + BOP93_19855 [aotM] + BOP93_19865 [aotJ] (relation type not given).
Lipopolysaccharide is linked to the complex of BOP93_04235 [lptB] + BOP93_05085 [lptG] + BOP93_05080 [lptF] (relation type not given).
Heme is linked to the complex of BOP93_08325 [ccmA] + BOP93_08330 [ccmB] + BOP93_08335 [ccmC] (relation type not given).
Maltose/Maltodextrin is linked to BOP93_11260 [malK]/BOP93_20210 [msmX] (relation type not given).
Betaine/Choline/L-Proline is linked to the complex of BOP93_01675 [proV]/BOP93_11835 [proV]/BOP93_24165 [proV] + BOP93_01670 [proW]/BOP93_11840 [proW]/BOP93_24160 [proW] + BOP93_00130 [proX] group (BOP93_00130 [proX], BOP93_01665 [proX], BOP93_08475 [proX], BOP93_11845 [proX], BOP93_14340 [proX], BOP93_24120 [proX], BOP93_24155 [proX]) (relation type not given).
Betaine/Choline/L-Proline is linked to the complex of BOP93_03900 [opuA] + BOP93_03905 [opuBD]/BOP93_03915 [opuBD] + BOP93_03910 [opuC] (relation type not given).
Galactose oligosaccharide/Cyclomaltodextrin/Maltodextrin is linked to BOP93_11260 [malK]/BOP93_20210 [msmX] (relation type not given).
L-Lysine/L-Arginine/L-Ornithine is linked to the complex of BOP93_01440 [putative lysine/arginine/ornithine/histidine/octopine transport system permease protein] + BOP93_01450 [putative lysine/arginine/ornithine/histidine/octopine transport system ATP-binding protein] + BOP93_01435 [putative lysine/arginine/ornithine/histidine/octopine transport system permease protein] + BOP93_01445 [putative lysine/arginine/ornithine/histidine/octopine transport system substrate-binding protein] (relation type not given).
L-Valine/L-Leucine/L-Isoleucine is linked to the complex of BOP93_02620 [livF]/BOP93_06425 [livF]/BOP93_15740 [livF] + BOP93_02615 [livG]/BOP93_06430 [livG]/BOP93_15760 [livG] + BOP93_02610 [livM]/BOP93_06435 [livM]/BOP93_15750 [livM] + BOP93_02605 [livH]/BOP93_06440 [livH]/BOP93_15755 [livH] + BOP93_02600 [livK]/BOP93_06445 [livK]/BOP93_15745 [livK] (relation type not given).
Melibiose/Raffinose/Isomaltotriose is linked to BOP93_20210 [msmX] (relation type not given).
Mannitol/D-Sorbitol is linked to the complex of BOP93_11260 [malK]/BOP93_20210 [msmX] + BOP93_11265 [smoG] + BOP93_11270 [smoF] + BOP93_11275 [smoE] (relation type not given).
D-Methionine is linked to the complex of BOP93_00345 [metN]/BOP93_01130 [metN] + BOP93_00340 [metI]/BOP93_01125 [metI] + BOP93_00335 [metQ]/BOP93_01070 [metQ]/BOP93_01135 [metQ] (relation type not given).
Urea is linked to the complex of BOP93_02750 [urtE] + BOP93_02755 [urtD] + BOP93_02760 [urtC] + BOP93_02765 [urtB] + BOP93_02770 [urtA] (relation type not given).
Sucrose/Maltose/alpha,alpha-Trehalose is linked to BOP93_20210 [msmX] (relation type not given).
Dipeptide/Heme/5-Aminolevulinate is linked to the complex of BOP93_03930 [dppF] + dppD + BOP93_03940 [dppC] + BOP93_03945 [dppB] + BOP93_03950 [dppA] group (BOP93_03950 [dppA], BOP93_03960 [dppA], BOP93_03965 [dppA], BOP93_03970 [dppA], BOP93_25580 [dppA]) (relation type not given).
alpha,alpha-Trehalose/Maltose is linked to BOP93_11260 [malK] (relation type not given).
Cellobiose is linked to BOP93_20210 [msmX] (relation type not given).
alpha-1,5-L-Arabinobiose/alpha-1,5-L-Arabinotriose/alpha-1,5-L-Arabinotetraose is linked to BOP93_20210 [msmX] (relation type not given).
Chitobiose is linked to BOP93_20210 [msmX] (relation type not given).
Phospholipid is linked to the complex of BOP93_00470 [mlaF]/BOP93_04260 [mlaF] + BOP93_00475 [mlaE]/BOP93_04265 [mlaE] + BOP93_04275 [mlaC] + BOP93_00465 [mlaD]/BOP93_04270 [mlaD] + BOP93_04280 [mlaB] (relation type not given).
Vitamin B12 is linked to BOP93_23035 [btuF] (relation type not given).
D-Glucose/D-Mannose is linked to the complex of BOP93_20210 [msmX] + BOP93_20215 [gtsC] + BOP93_20220 [gtsB] + BOP93_20225 [gtsA] (relation type not given).
Zinc cation is linked to the complex of BOP93_00365 [znuC]/BOP93_08965 [znuC]/BOP93_13020 [znuC] + BOP93_00360 [znuB]/BOP93_08960 [znuB]/BOP93_13025 [znuB] + BOP93_00375 [znuA]/BOP93_08970 [znuA]/BOP93_13015 [znuA] (relation type not given).
L-Arabinose is linked to the complex of araG + BOP93_10125 [araH]/BOP93_19430 [araH] + BOP93_10115 [araF]/BOP93_19440 [araF] (relation type not given).
D-Xylose is linked to the complex of BOP93_09930 [xylG] + BOP93_09925 [xylH] + BOP93_09935 [xylF] (relation type not given).
AI-2/D-Ribose/D-Xylose is linked to the complex of BOP93_12165 [rbsA]/BOP93_16410 [rbsA]/BOP93_16795 [rbsA] + BOP93_12170 [rbsC]/BOP93_16405 [rbsC]/BOP93_16790 [rbsC] + BOP93_12175 [rbsB]/BOP93_16415 [rbsB]/BOP93_16800 [rbsB] (relation type not given).
Nickel is linked to BOP93_13040 [cbiK] (relation type not given).
myo-Inositol is linked to the complex of BOP93_14375 [inositol transport system ATP-binding protein] + BOP93_14370 [inositol transport system permease protein] + BOP93_10155 [inositol transport system substrate-binding protein]/BOP93_13925 [inositol transport system substrate-binding protein]/BOP93_14380 [inositol transport system substrate-binding protein] (relation type not given).
Glycerol is linked to the complex of BOP93_14985 [glpS] + BOP93_14970 [glpQ] + BOP93_14975 [glpP] + BOP93_14960 [glpV] + BOP93_14980 [glpT] (relation type not given).

Genes
BOP93_02615: ABC transporter ATP-binding protein [K01995]
BOP93_06430: high-affinity branched-chain amino acid ABC transporter ATP-binding protein LivG [K01995]
BOP93_15760: ABC transporter ATP-binding protein [K01995]
BOP93_02620: ABC transporter ATP-binding protein [K01996]
BOP93_06425: ABC transporter ATP-binding protein [K01996]
BOP93_15740: ABC transporter ATP-binding protein [K01996]
BOP93_02605: branched-chain amino acid ABC transporter permease LivH [K01997]
BOP93_06440: branched-chain amino acid ABC transporter permease LivH [K01997]
BOP93_15755: branched-chain amino acid ABC transporter permease [K01997]
BOP93_02610: branched-chain amino acid ABC transporter permease [K01998]
BOP93_06435: high-affinity branched-chain amino acid ABC transporter permease LivM [K01998]
BOP93_15750: branched-chain amino acid ABC transporter permease [K01998]
BOP93_02600: branched chain amino acid ABC transporter substrate-binding protein [K01999]
BOP93_06445: leucine ABC transporter subunit substrate-binding protein LivK [K01999]
BOP93_15745: ABC transporter permease [K01999]
BOP93_01675: hypothetical protein [K02000; EC 7.6.2.9]
BOP93_11835: glycine/betaine ABC transporter ATP-binding protein [K02000; EC 7.6.2.9]
BOP93_24165: choline ABC transporter ATP-binding protein [K02000; EC 7.6.2.9]
BOP93_01670: ABC transporter permease [K02001]
BOP93_11840: glycine/betaine ABC transporter permease [K02001]
BOP93_24160: choline ABC transporter permease subunit [K02001]
BOP93_00130: glycine/betaine ABC transporter substrate-binding protein [K02002]
BOP93_01665: histidine ABC transporter substrate-binding protein [K02002]
BOP93_08475: glycine/betaine ABC transporter substrate-binding protein [K02002]
BOP93_11845: glycine betaine ABC transporter substrate-binding protein [K02002]
BOP93_14340: ABC transporter substrate-binding protein [K02002]
BOP93_24120: glycine/betaine ABC transporter substrate-binding protein [K02002]
BOP93_24155: glycine/betaine ABC transporter substrate-binding protein [K02002]
BOP93_05500: iron ABC transporter ATP-binding protein [K02010; EC 7.2.2.7]
BOP93_24765: sulfate ABC transporter ATP-binding protein [K02010; EC 7.2.2.7]
BOP93_02450: iron ABC transporter permease [K02011]
BOP93_24760: phosphonate ABC transporter permease [K02011]
BOP93_25055: iron ABC transporter permease [K02011]
BOP93_02455: iron ABC transporter substrate-binding protein [K02012]
BOP93_24755: putative 2-aminoethylphosphonate ABC transporter substrate-binding protein [K02012]
BOP93_25060: iron ABC transporter substrate-binding protein [K02012]
BOP93_12820: molybdenum ABC transporter ATP-binding protein [K02017; EC 7.3.2.5]
BOP93_12815: molybdenum ABC transporter permease subunit [K02018]
BOP93_07190: molybdenum ABC transporter substrate-binding protein [K02020]
BOP93_12810: molybdate ABC transporter substrate-binding protein [K02020]
BOP93_09705: phosphate ABC transporter ATP-binding protein [K02036; EC 7.3.2.1]
BOP93_25885: phosphate ABC transporter ATP-binding protein [K02036; EC 7.3.2.1]
BOP93_09695: phosphate ABC transporter permease subunit PstC [K02037]
BOP93_25895: phosphate ABC transporter permease [K02037]
BOP93_09700: phosphate ABC transporter, permease protein PstA [K02038]
BOP93_25890: phosphate ABC transporter, permease protein PstA [K02038]
BOP93_09690: phosphate ABC transporter substrate-binding protein PstS [K02040]
BOP93_15905: hypothetical protein [K02040]
BOP93_25900: phosphate-binding protein [K02040]
BOP93_00945: sulfate ABC transporter ATP-binding protein [K02045; EC 7.3.2.3]
BOP93_00935: sulfate ABC transporter permease subunit CysT [K02046]
BOP93_00940: sulfate ABC transporter permease subunit CysW [K02047]
BOP93_08400: thiosulfate transporter subunit [K02048]
BOP93_00470: ABC transporter ATP-binding protein [K02065]
BOP93_04260: phospholipid ABC transporter ATP-binding protein MlaF [K02065]
BOP93_00475: ABC transporter permease [K02066]
BOP93_04265: ABC transporter permease [K02066]
BOP93_00465: ABC transporter permease [K02067]
BOP93_04270: outer membrane lipid asymmetry maintenance protein MlaD [K02067]
BOP93_00345: methionine ABC transporter ATP-binding protein [K02071]
BOP93_01130: ABC transporter [K02071]
BOP93_00340: metal ABC transporter permease [K02072]
BOP93_01125: ABC transporter permease [K02072]
BOP93_00335: methionine ABC transporter substrate-binding protein [K02073]
BOP93_01070: methionine ABC transporter substrate-binding protein [K02073]
BOP93_01135: methionine ABC transporter substrate-binding protein [K02073]
BOP93_08325: heme ABC transporter ATP-binding protein CcmA [K02193; EC 7.6.2.5]
BOP93_08330: heme exporter protein CcmB [K02194]
BOP93_08335: heme ABC transporter permease [K02195]
BOP93_08340: heme exporter protein CcmD [K02196]
BOP93_01170: cystine ABC transporter substrate-binding protein [K02424]
BOP93_24865: ABC transporter substrate-binding protein [K02424]
BOP93_03990: ABC transporter ATP-binding protein [K02471]
BOP93_14860: macrolide ABC transporter permease/ATP-binding protein MacB [K05685; EC 7.6.2.-]
BOP93_16360: macrolide ABC transporter permease/ATP-binding protein MacB [K05685; EC 7.6.2.-]
BOP93_03910: glycine/betaine ABC transporter substrate-binding protein [K05845]
BOP93_03905: choline ABC transporter permease [K05846]
BOP93_03915: glycine/betaine ABC transporter permease [K05846]
BOP93_03900: glycine/betaine ABC transporter ATP-binding protein [K05847; EC 7.6.2.9]
BOP93_10420: cyclic peptide transporter [K06160]
BOP93_16775: D-ribose pyranase [K06726; EC 5.4.99.62]
BOP93_23035: cobalamin-binding protein [K06858]
BOP93_04235: LPS export ABC transporter ATP-binding protein [K06861; EC 7.5.2.5]
BOP93_05080: LPS export ABC transporter permease LptF [K07091]
BOP93_04280: anti-anti-sigma factor [K07122]
BOP93_04275: toluene tolerance protein [K07323]
BOP93_07550: ABC transporter permease [K09808]
BOP93_07560: multidrug ABC transporter substrate-binding protein [K09808]
BOP93_07555: lipoprotein releasing system, ATP-binding protein [K09810; EC 7.6.2.-]
BOP93_24630: cell division protein FtsX [K09811]
BOP93_24635: cell division ATP-binding protein FtsE [K09812]
BOP93_00375: zinc ABC transporter substrate-binding protein [K09815]
BOP93_08970: ABC transporter substrate-binding protein [K09815]
BOP93_13015: ABC transporter substrate-binding protein [K09815]
BOP93_00360: hypothetical protein [K09816]
BOP93_08960: zinc ABC transporter permease [K09816]
BOP93_13025: zinc ABC transporter permease [K09816]
BOP93_00365: zinc ABC transporter ATP-binding protein [K09817; EC 7.2.2.20]
BOP93_08965: manganese ABC transporter ATP-binding protein [K09817; EC 7.2.2.20]
BOP93_13020: manganese ABC transporter ATP-binding protein [K09817; EC 7.2.2.20]
BOP93_04790: amino acid ABC transporter substrate-binding protein [K09969]
BOP93_04795: amino acid ABC transporter permease [K09970]
BOP93_04800: amino acid ABC transporter permease [K09971]
glnQ (BOP93_04805): glutamine ABC transporter ATP-binding protein [K09972; EC 7.4.2.1]
BOP93_05470: amino acid ABC transporter substrate-binding protein [K10001]
BOP93_05460: amino acid ABC transporter permease [K10002]
BOP93_05465: amino acid ABC transporter permease [K10003]
BOP93_05455: amino acid ABC transporter ATP-binding protein [K10004; EC 7.4.2.1]
BOP93_01165: amino acid ABC transporter permease [K10009]
BOP93_01160: L-cystine ABC transporter ATP-binding protein YecC [K10010; EC 7.4.2.1]
BOP93_04595: amino acid ABC transporter substrate-binding protein [K10013]
BOP93_06295: ABC transporter substrate-binding protein [K10014]
BOP93_22720: ABC transporter substrate-binding protein [K10014]
BOP93_06285: amino acid ABC transporter permease [K10015]
BOP93_22710: amino acid ABC transporter permease [K10015]
BOP93_06290: amino acid ABC transporter permease [K10016]
BOP93_22715: amino acid ABC transporter permease [K10016]
BOP93_06275: histidine/lysine/arginine/ornithine ABC transporter ATP-binding protein [K10017; EC 7.4.2.1]
BOP93_19865: ABC transporter substrate-binding protein [K10022]
BOP93_19855: amino acid ABC transporter permease [K10023]
BOP93_19860: ABC transporter [K10024]
BOP93_19845: histidine/lysine/arginine/ornithine ABC transporter ATP-binding protein [K10025; EC 7.4.2.1]
BOP93_13040: nickel transporter [K10094]
BOP93_11260: ABC transporter ATP-binding protein [K10111; EC 7.5.2.-]
BOP93_20210: sugar ABC transporter ATP-binding protein [K10112; EC 7.5.2.-]
BOP93_11275: sugar ABC transporter substrate-binding protein [K10227]
BOP93_11270: sugar ABC transporter permease [K10228]
BOP93_11265: sugar ABC transporter permease [K10229]
BOP93_12175: ABC transporter [K10439]
BOP93_16415: LacI family transcriptional regulator [K10439]
BOP93_16800: LacI family transcriptional regulator [K10439]
BOP93_12170: ribose ABC transporter permease [K10440]
BOP93_16405: ribose ABC transporter permease [K10440]
BOP93_16790: ABC transporter permease [K10440]
BOP93_12165: D-xylose ABC transporter ATP-binding protein [K10441; EC 7.5.2.7]
BOP93_16410: ribonucleotide-diphosphate reductase subunit alpha [K10441; EC 7.5.2.7]
BOP93_16795: sugar ABC transporter ATP-binding protein [K10441; EC 7.5.2.7]
BOP93_10115: sugar ABC transporter substrate-binding protein [K10537]
BOP93_19440: sugar ABC transporter substrate-binding protein [K10537]
BOP93_10125: L-arabinose ABC transporter permease AraH [K10538]
BOP93_19430: L-arabinose ABC transporter permease AraH [K10538]
araG (BOP93_10120): L-arabinose ABC transporter ATP-binding protein AraG [K10539; EC 7.5.2.12]
araG (BOP93_19435): L-arabinose ABC transporter ATP-binding protein AraG [K10539; EC 7.5.2.12]
BOP93_09935: D-xylose ABC transporter substrate-binding protein [K10543]
BOP93_09925: sugar ABC transporter permease [K10544]
BOP93_09930: xylose ABC transporter ATP-binding protein [K10545; EC 7.5.2.10]
tauB (BOP93_01205): taurine transporter ATP-binding subunit [K10831; EC 7.6.2.7]
BOP93_24920: polyamine ABC transporter substrate-binding protein [K11073]
BOP93_24925: spermidine/putrescine ABC transporter substrate-binding protein PotF [K11073]
BOP93_25980: polyamine ABC transporter substrate-binding protein [K11073]
BOP93_24905: putrescine ABC transporter permease PotI [K11074]
BOP93_24910: putrescine ABC transporter permease PotH [K11075]
BOP93_24915: ABC transporter ATP-binding protein [K11076; EC 7.6.2.16]
BOP93_02230: lipid A export permease/ATP-binding protein MsbA [K11085; EC 7.5.2.6]
BOP93_05085: LPS export ABC transporter permease LptG [K11720]
BOP93_02770: urea ABC transporter substrate-binding protein [K11959]
BOP93_02765: urea ABC transporter permease subunit UrtB [K11960]
BOP93_02760: urea ABC transporter permease subunit UrtC [K11961]
BOP93_02755: urea ABC transporter ATP-binding protein UrtD [K11962]
BOP93_02750: urea ABC transporter ATP-binding subunit UrtE [K11963]
BOP93_03950: ABC transporter substrate-binding protein [K12368]
BOP93_03960: ABC transporter substrate-binding protein [K12368]
BOP93_03965: ABC transporter substrate-binding protein [K12368]
BOP93_03970: ABC transporter substrate-binding protein [K12368]
BOP93_25580: ABC transporter substrate-binding protein [K12368]
BOP93_03945: peptide ABC transporter permease [K12369]
BOP93_03940: dipeptide ABC transporter permease DppC [K12370]
dppD (BOP93_03935): dipeptide ABC transporter ATP-binding protein DppD [K12371]
BOP93_03930: dipeptide ABC transporter ATP-binding protein [K12372]
BOP93_12080: peptidase [K12536]
BOP93_00645: ABC transporter [K12541]
BOP93_10725: ABC transporter substrate-binding protein [K13893]
BOP93_14250: ABC transporter substrate-binding protein [K13893]
BOP93_14255: hypothetical protein [K13893]
BOP93_10720: peptide ABC transporter permease [K13894]
BOP93_14260: microcin ABC transporter permease [K13894]
BOP93_10715: ABC transporter permease [K13895]
BOP93_14265: ABC transporter permease [K13895]
BOP93_10710: microcin ABC transporter ATP-binding protein [K13896]
BOP93_14270: microcin ABC transporter ATP-binding protein [K13896]
BOP93_01210: taurine ABC transporter substrate-binding protein [K15551]
BOP93_24990: taurine ABC transporter substrate-binding protein [K15551]
BOP93_01200: taurine ABC transporter permease [K15552]
BOP93_00995: nitrate ABC transporter substrate-binding protein [K15553]
BOP93_10560: ABC transporter substrate-binding protein [K15553]
BOP93_12220: sulfonate ABC transporter substrate-binding protein [K15553]
BOP93_20110: aliphatic sulfonate ABC transporter substrate-binding protein [K15553]
BOP93_24970: sulfonate ABC transporter substrate-binding protein [K15553]
BOP93_00990: ABC transporter permease [K15554]
ssuC (BOP93_24960): alkanesulfonate transporter permease subunit [K15554]
BOP93_00985: ABC transporter ATP-binding protein [K15555; EC 7.6.2.14]
BOP93_24955: aliphatic sulfonates ABC transporter ATP-binding protein [K15555; EC 7.6.2.14]
BOP93_10155: rhizopine-binding protein [K17213]
BOP93_13925: rhizopine-binding protein [K17213]
BOP93_14380: rhizopine-binding protein [K17213]
BOP93_14370: ABC transporter [K17214]
BOP93_14375: D-xylose ABC transporter ATP-binding protein [K17215]
BOP93_20225: sugar ABC transporter substrate-binding protein [K17315]
BOP93_20220: sugar ABC transporter permease [K17316]
BOP93_20215: sugar ABC transporter permease [K17317]
BOP93_14960: ABC transporter substrate-binding protein [K17321]
BOP93_14975: ABC transporter permease [K17322]
BOP93_14970: sugar ABC transporter permease [K17323]
BOP93_14985: ABC transporter ATP-binding protein [K17324]
BOP93_14980: ABC transporter ATP-binding protein [K17325]
BOP93_18730: multidrug ABC transporter ATP-binding protein [K18893]
BOP93_01445: amino acid ABC transporter [K23055]
BOP93_01440: ABC transporter permease [K23056]
BOP93_01435: ABC transporter permease [K23057]
BOP93_01450: histidine/lysine/arginine/ornithine ABC transporter ATP-binding protein [K23058; EC 7.4.2.1]
BOP93_00930: ABC transporter permease [K23163]

Name of this pathway: ABC transporters - Pseudomonas orientalis
KEGG pathway poi02010
Class: Environmental Information Processing > Membrane transport
